Organism: Chenopodium quinoa
Source: MapMan bin assignment (MapMan store resource 546)

Genes assigned to this bin (2):
- aur62014427-ra
- aur62034570-ra

MapMan bin: RNA processing > organelle machinery > RNA modification > C-to-U RNA editing > PPR-type RNA editing factor activities > RNA editing factor (OTP90)
Identifier: 16.6.2.2.4.57
Parent bin: RNA processing > organelle machinery > RNA modification > C-to-U RNA editing > PPR-type RNA editing factor activities
